protein > targeting > chloroplast;DNA > synthesis/chromatin structure
Chlamydomonas reinhardtii, MapMan bin assignment (MapMan 3, JGI v5.5)

Parent bin: protein > targeting > chloroplast;DNA

Genes assigned to this bin (1):
- CHLRE_04g231026v5 (uncharacterized protein)
